Organism: Chenopodium quinoa
Source: MapMan bin assignment (MapMan store resource 546)

Genes assigned to this bin (2):
- aur62038364-ra
- aur62040965-ra

MapMan bin: Cytoskeleton organisation > microtubular network > microtubule Tubulin heterodimer formation > gamma-Tubulin Ring Complex (gamma-TuRC) > component GCP5
Identifier: 20.1.2.1.5
Parent bin: Cytoskeleton organisation > microtubular network > microtubule Tubulin heterodimer formation > gamma-Tubulin Ring Complex (gamma-TuRC)
